MapMan bin: RNA biosynthesis > RNA polymerase II-dependent transcription > transcription co-activation > TAF module shared with SAGA/TFIId complexes > component TAF10
Species: Gossypium hirsutum
Database: MapMan bin assignment (PLAZA 5.0)
Identifier: 15.3.4.1.4
Parent bin: RNA biosynthesis > RNA polymerase II-dependent transcription > transcription co-activation > TAF module shared with SAGA/TFIId complexes

Genes assigned to this bin (5):
Gohir.A05G062833, Gohir.A05G062900, Gohir.A07G034400, Gohir.D05G065400, Gohir.D07G038000
